A KEGG organism pathway
Organism: Microbacterium lemovicicum (Prokaryotes > Bacteria > Actinomycetota > Microbacterium)
Genes are placed on KEGG's reference pathway by orthology. The organism may not use every step.

Genes:
- CVS47_00605: tRNA-Met [K14230]
- CVS47_01499: tRNA-Met [K14230]
- CVS47_01814: tRNA-Met [K14230]
- CVS47_02563: tRNA-Met [K14230]
- dnaK_2 (CVS47_03197): Chaperone protein DnaK [K04043]
- groL1 (CVS47_02221): 60 kDa chaperonin 1 [K04077; EC 5.6.1.7]

Name of this pathway: Integrated stress response (ISR) signaling pathway - Microbacterium lemovicicum
KEGG pathway mlv04156
Class: Cellular Processes > Cell growth and death
